Organism: Pleurotus ostreatus. Proteins placed by automatic annotation (unreviewed entries).

Sub-pathway: L-threonine from L-aspartate
Step 2 of 5: aspartate-semialdehyde dehydrogenase (EC 1.2.1.11). Genes: PC9H_004580 (A0A8H7DW81)
  L-aspartate 4-semialdehyde + phosphate + NADP(+) = 4-phospho-L-aspartate + NADPH + H(+) [RHEA:24284]
Step 3 of 5: homoserine dehydrogenase (EC 1.1.1.3). Genes: PC9H_008645 (A0A8H6ZRH5)
  L-homoserine + NADP(+) = L-aspartate 4-semialdehyde + NADPH + H(+) [RHEA:15761]
Step 4 of 5: homoserine kinase (EC 2.7.1.39). Genes: PC9H_004076 (A0A8H7DUH6)
  L-homoserine + ATP = O-phospho-L-homoserine + ADP + H(+) [RHEA:13985]

Not placed at a step:
Other members. Genes: THR4 (PC9H_000322, A0A8H7DWP4)

Pathway: L-threonine biosynthesis (amino-acid biosynthesis) in Pleurotus ostreatus.
